Fatty acid biosynthesis in Eilatimonas milleporae

Class: Lipid metabolism. Proteins placed by automatic annotation (unreviewed entries).

Member: enoyl-[acyl-carrier-protein] reductase (NADH) (EC 1.3.1.9). Genes: BXY39_2405 (A0A3M0CDM1), BXY39_1039 (A0A3M0CNP5)
  a 2,3-saturated acyl-[ACP] + NAD(+) = a (2E)-enoyl-[ACP] + NADH + H(+) [RHEA:10240]
Member: 3-oxoacyl-[acyl-carrier-protein] reductase (EC 1.1.1.100). Genes: BXY39_1214 (A0A3M0CNW1)
  a (3R)-hydroxyacyl-[ACP] + NADP(+) = a 3-oxoacyl-[ACP] + NADPH + H(+) [RHEA:17397]
Member: beta-ketoacyl-[acyl-carrier-protein] synthase I (EC 2.3.1.41); beta-ketoacyl-[acyl-carrier-protein] synthase II (EC 2.3.1.179). Genes: BXY39_1216 (A0A3M0CG55)
  a fatty acyl-[ACP] + malonyl-[ACP] + H(+) = a 3-oxoacyl-[ACP] + holo-[ACP] + CO2 [RHEA:22836]
  (9Z)-hexadecenoyl-[ACP] + malonyl-[ACP] + H(+) = 3-oxo-(11Z)-octadecenoyl-[ACP] + holo-[ACP] + CO2 [RHEA:55040]
Other members. Genes: BXY39_1187 (A0A3M0CGQ7), acpP (BXY39_1215, A0A3M0CJJ5)
